3-deoxy-D-manno-octulosonate biosynthesis in Halomonas beimenensis

Class: Carbohydrate biosynthesis. Proteins placed by automatic annotation (unreviewed entries).

Sub-pathway: 3-deoxy-D-manno-octulosonate from D-ribulose 5-phosphate
Step 2 of 3: 3-deoxy-8-phosphooctulonate synthase (EC 2.5.1.55). Genes: kdsA (BEI_3158, A0A291PB98)
  D-arabinose 5-phosphate + phosphoenolpyruvate + H2O = 3-deoxy-alpha-D-manno-2-octulosonate-8-phosphate + phosphate [RHEA:14053]
